# Solute transport > channels > VIC superfamily > voltage-gated calcium cation channel (TPC)

Organism: Olea europaea
Source: MapMan bin assignment (PLAZA 5.0)

Genes assigned to this bin (3):
- Oeu017490.2
- Oeu017491.1
- Oeu058850.1

Identifier: 24.3.2.1
Parent bin: Solute transport > channels > VIC superfamily
